Path2Models BMID000000140910: Sphingolipid metabolism
Organism: Physcomitrella patens subsp. patens
19 reactions and 19 genes.
The model assigns no subsystems; reactions are grouped by the KEGG pathway of their KEGG reaction, so a group may be only a fragment of its pathway. Arrows are two-way because the pipeline did not curate directions.

1. Phytoceramide amidohydrolase, EC 3.5.1.23
   H2O + N-acyl-4-hydroxysphinganine <-> fatty acid anion + 4-hydroxysphinganine  (intracellular)
   Genes: PHYPADRAFT_55062 or PHYPADRAFT_92578
   KEGG R06528

2. N-acylsphingosine amidohydrolase, EC 3.5.1.23
   H2O + N-acyl-sphinganine <-> sphinganine + fatty acid anion  (intracellular)
   Genes: PHYPADRAFT_109258 or PHYPADRAFT_182194 or PHYPADRAFT_184104 or PHYPADRAFT_55062 or PHYPADRAFT_92578
   KEGG R06518

3. N-Acylsphingosine amidohydrolase, EC 3.5.1.23
   N-acylsphingosine + H2O <-> sphingosine(1+) + fatty acid anion  (intracellular)
   Genes: PHYPADRAFT_55062 or PHYPADRAFT_92578
   KEGG R01493, R01494

4. acyl-CoA:sphingosine N-acyltransferase, EC 2.3.1.24
   H(+) + N-acylsphingosine + CoA <-> sphingosine(1+) + acyl-CoA  (intracellular)
   Genes: PHYPADRAFT_115584 or PHYPADRAFT_79992
   KEGG R01496

5. acyl-CoA:sphingosine N-acyltransferase, EC 2.3.1.24
   H(+) + CoA + N-acyl-sphinganine <-> sphinganine + acyl-CoA  (intracellular)
   Genes: PHYPADRAFT_115584 or PHYPADRAFT_79992
   KEGG R06517

6. acyl-CoA: phytosphingosine N-acyltransferase, EC 2.3.1.24
   CoA + N-acyl-4-hydroxysphinganine <-> acyl-CoA + 4-hydroxysphinganine  (intracellular)
   Genes: PHYPADRAFT_55062 or PHYPADRAFT_92578
   KEGG R06527

7. Sphinganine, NADPH: oxygen oxidoreductase (4-hydroxylating), EC 1.14.-.-, 1.14.13.169
   H2O + NADP(+) + 4-hydroxysphinganine <-> H(+) + sphinganine + dioxygen + NADPH  (intracellular)
   Genes: PHYPADRAFT_108075
   KEGG R06525

8. R06519, EC 1.14.-.-
   AH2 + dioxygen + N-acyl-sphinganine <-> N-acylsphingosine + 2 H2O + an oxidized electron acceptor  (intracellular)
   Genes: PHYPADRAFT_56936
   KEGG R06519

9. ATP:ceramide 1-phosphotransferase, EC 2.7.1.138
   H(+) + ADP + ceramide phosphate <-> N-acylsphingosine + ATP  (intracellular)
   Genes: PHYPADRAFT_74586
   KEGG R01495

10. Dihydroceramide, NADPH: oxygen oxidoreductase (4-hydroxylating)
   H2O + NADP(+) + N-acyl-4-hydroxysphinganine <-> H(+) + dioxygen + NADPH + N-acyl-sphinganine  (intracellular)
   Genes: PHYPADRAFT_108075
   KEGG R06526

11. Sphinganine:NADP+ 3-oxidoreductase, EC 1.1.1.102
   H(+) + 3-dehydro-D-sphinganine + NADPH <-> sphinganine + NADP(+)  (intracellular)
   Genes: PHYPADRAFT_128635
   KEGG R02978

12. ATP:sphinganine 1-phosphotransferase, EC 2.7.1.91
   H(+) + (2S,3R)-2-azaniumyl-3-hydroxyoctadecyl phosphate + ADP <-> ATP + sphinganine  (intracellular)
   Genes: PHYPADRAFT_117556 or PHYPADRAFT_149264
   KEGG R02976

13. ATP:sphingosine 1-phosphotransferase, EC 2.7.1.91
   H(+) + sphingosine 1-phosphate + ADP <-> sphingosine(1+) + ATP  (intracellular)
   Genes: PHYPADRAFT_117556 or PHYPADRAFT_149264
   KEGG R01926

14. Palmitoyl-CoA:L-serine C-palmitoyltransferase (decarboxylating), EC 2.3.1.50
   H(+) + L-serine + palmitoyl-CoA <-> CoA + CO(2) + 3-dehydro-D-sphinganine  (intracellular)
   Genes: PHYPADRAFT_152834 or PHYPADRAFT_198015
   KEGG R01281

15. Digalactosylceramide galactohydrolase, EC 3.2.1.22
   H2O + lactosyl-N-acylsphingosine <-> D-galactosyl-N-acylsphingosine + D-galactopyranose  (intracellular)
   Genes: PHYPADRAFT_68636
   KEGG R04019, R06094

16. R06099, EC 3.2.1.23
   H2O + lactosyl-N-acylsphingosine <-> beta-D-glucosyl-(1<->1)-ceramide + D-galactopyranose  (intracellular)
   Genes: PHYPADRAFT_136592 or PHYPADRAFT_209243
   KEGG R03355, R06099

17. UDP-galactose:beta-D-glucosyl-(1<->1)-ceramide beta-1,4-galactosyltransferase, EC 2.4.1.274, 2.4.1.275
   H(+) + UDP + lactosyl-N-acylsphingosine <-> beta-D-glucosyl-(1<->1)-ceramide + UDP-alpha-D-galactose  (intracellular)
   Genes: PHYPADRAFT_136592 or PHYPADRAFT_209243
   KEGG R03354, R06276

18. Sphinganine-1-phosphate pamlmitaldehyde-lyase, EC 4.1.2.27
   (2S,3R)-2-azaniumyl-3-hydroxyoctadecyl phosphate <-> phosphoethanolamine + hexadecanal  (intracellular)
   Genes: PHYPADRAFT_131389
   KEGG R02464

19. sphingosine-1-phosphate palmitaldehyde-lyase (phosphoethanolamine-forming), EC 4.1.2.-, 4.1.2.27
   trans-hexadec-2-enal + phosphoethanolamine <-> sphingosine 1-phosphate  (intracellular)
   Genes: PHYPADRAFT_131389
   KEGG R06516

Genes: PHYPADRAFT_109258, PHYPADRAFT_182194, PHYPADRAFT_184104, PHYPADRAFT_55062, PHYPADRAFT_92578, PHYPADRAFT_115584, PHYPADRAFT_79992, PHYPADRAFT_56936, PHYPADRAFT_108075, PHYPADRAFT_74586, PHYPADRAFT_152834, PHYPADRAFT_198015, PHYPADRAFT_128635, PHYPADRAFT_68636, PHYPADRAFT_136592, PHYPADRAFT_209243, PHYPADRAFT_117556, PHYPADRAFT_149264, PHYPADRAFT_131389